Cell cycle organisation > mitosis and meiosis > sister chromatid separation > cohesin regulator complex > mitotic-specific Kleisin-type component SCC1
Vaccinium macrocarpon, MapMan bin assignment (PLAZA 5.0)

Identifier: 13.3.4.1.3
Parent bin: Cell cycle organisation > mitosis and meiosis > sister chromatid separation > cohesin regulator complex

Genes assigned to this bin (2):
- vmacro13640
- vmacro10422
